Arginine and proline metabolism in Thermocrispum municipale DSM 44069
Subsystem of EMBL GEMs Thermocrispum municipale DSM 44069, a genome-scale metabolic model of Thermocrispum municipale DSM 44069. It holds 26 reactions and 30 genes.
The model file names no subsystems; reactions are grouped by the subsystem or pathway that their identifiers have in BiGG, VMH, KEGG or MetaCyc, so a group may be only a fragment of its pathway.

reaction | equation | compartment | EC | gene rule | PMID
Acetylornithine deacetylase | N2-Acetyl-L-ornithine + H2O → Acetate + Ornithine | cytosol | 3.5.1.16 | WP_052344488.1 | -
Ornithine carbamoyltransferase | Carbamoyl phosphate + Ornithine ⇌ L-Citrulline + H+ + Phosphate | cytosol | 2.1.3.3 | WP_028850756.1 | -
Argininosuccinate synthase | L-Aspartate + ATP + L-Citrulline → AMP + N(omega)-(L-Arginino)succinate + H+ + Diphosphate | cytosol | 6.3.4.5 | WP_028851241.1 | -
Argininosuccinate lyase | N(omega)-(L-Arginino)succinate ⇌ L-Arginine + Fumarate | cytosol | 4.3.2.1 | WP_028851240.1 or WP_028851241.1 | -
Ornithine cyclodeaminase | Ornithine → Ammonium + L-Proline | cytosol | 4.3.1.12 | WP_028849514.1 or WP_028851370.1 | -
Proline dehydrogenase | Flavin adenine dinucleotide oxidized + L-Proline → 1-Pyrroline-5-carboxylate + Flavin adenine dinucleotide reduced + H+ | cytosol | 1.5.99.8 | WP_028850570.1 | -
1-pyrroline-5-carboxylate dehydrogenase | 1-Pyrroline-5-carboxylate + 2 H2O + Nicotinamide adenine dinucleotide → L-Glutamate + H+ + Nicotinamide adenine dinucleotide - reduced | cytosol | 1.5.1.12 | WP_028850060.1 | -
N-acetylglutamate synthase | Acetyl-CoA + L-Glutamate → N-Acetyl-L-glutamate + Coenzyme A + H+ | cytosol | 2.3.1.1 | WP_043661103.1 or WP_052344839.1 | -
Acetylglutamate kinase | N-Acetyl-L-glutamate + ATP → N-Acetyl-L-glutamyl 5-phosphate + ADP | cytosol | 2.7.2.8 | WP_028851243.1 | -
N-acetyl-g-glutamyl-phosphate reductase | N-Acetyl-L-glutamate 5-semialdehyde + Nicotinamide adenine dinucleotide phosphate + Phosphate ⇌ N-Acetyl-L-glutamyl 5-phosphate + H+ + Nicotinamide adenine dinucleotide phosphate - reduced | cytosol | 1.2.1.38 | WP_043661105.1 | -
Acetylornithine transaminase | N2-Acetyl-L-ornithine + 2-Oxoglutarate ⇌ N-Acetyl-L-glutamate 5-semialdehyde + L-Glutamate | cytosol | 2.6.1.11 | WP_084612407.1 | -
N-acetylornithine deacetylase | N-Acetyl-L-glutamate 5-semialdehyde + H2O → Acetate + L-Glutamate 5-semialdehyde | cytosol | - | WP_052344488.1 | -
L-glutamate 5-semialdehyde dehydratase (spontaneous) | L-Glutamate 5-semialdehyde → 1-Pyrroline-5-carboxylate + H+ + H2O | cytosol | - | none (spontaneous) | -
Pyrroline-5-carboxylate reductase | 1-Pyrroline-5-carboxylate + 2 H+ + Nicotinamide adenine dinucleotide phosphate - reduced → Nicotinamide adenine dinucleotide phosphate + L-Proline | cytosol | 1.5.1.2 | WP_043661538.1 | -
Pyrroline-5-carboxylate reductase(nadh) | 1-Pyrroline-5-carboxylate + 2 H+ + Nicotinamide adenine dinucleotide - reduced → Nicotinamide adenine dinucleotide + L-Proline | cytosol | 1.5.99.8 | WP_043661538.1 | -
Glutamate 5-kinase | ATP + L-Glutamate → ADP + L-Glutamate 5-phosphate | cytosol | 2.7.2.11 | WP_028850914.1 | -
Glutamate-5-semialdehyde dehydrogenase | L-Glutamate 5-phosphate + H+ + Nicotinamide adenine dinucleotide phosphate - reduced → L-Glutamate 5-semialdehyde + Nicotinamide adenine dinucleotide phosphate + Phosphate | cytosol | 1.2.1.41 | WP_028850455.1 | -
Glutamate 5 semialdehyde dehydrogenase | L-Glutamate 5-phosphate + H+ + Nicotinamide adenine dinucleotide - reduced → L-Glutamate 5-semialdehyde + Nicotinamide adenine dinucleotide + Phosphate | cytosol | 1.2.1.41 | WP_028850455.1 | -
Ornithine transaminase | 2-Oxoglutarate + Ornithine → L-Glutamate + L-Glutamate 5-semialdehyde | cytosol | 2.6.1.13 | WP_028849134.1 | -
Aminopeptidase (pro-gly) | H2O + L-Prolinylglycine → Glycine + L-Proline | cytosol | - | WP_028850345.1 | -
Carbamoyl-phosphate synthase (glutamine-hydrolysing) | 2 ATP + L-Glutamine + H2O + Bicarbonate → 2 ADP + Carbamoyl phosphate + L-Glutamate + 2 H+ + Phosphate | cytosol | 6.3.5.5 | WP_028849255.1 or WP_028849256.1 | -
Putrescine Transaminase | 2-Oxoglutarate + Putrescine → 4-Aminobutanal + L-Glutamate | cytosol | 2.6.1.82 | WP_028852297.1 | -
Aminobutyraldehyde dehydrogenase | 4-Aminobutanal + H2O + Nicotinamide adenine dinucleotide → 4-Aminobutanoate + 2 H+ + Nicotinamide adenine dinucleotide - reduced | cytosol | 1.2.1.3 | WP_028852244.1 or WP_084612419.1 | -
4-aminobutyrate transaminase | 4-Aminobutanoate + 2-Oxoglutarate → L-Glutamate + Succinic semialdehyde | cytosol | 2.6.1.19 | WP_028852297.1 | -
Succinate-semialdehyde dehydrogenase (NAD) | H2O + Nicotinamide adenine dinucleotide + Succinic semialdehyde → 2 H+ + Nicotinamide adenine dinucleotide - reduced + Succinate | cytosol | 1.2.1.24 | WP_028849138.1 or WP_028850799.1 or WP_043662094.1 or (WP_028849138.1 and WP_084612365.1) | -
Succinate-semialdehyde dehydrogenase (NADP) | H2O + Nicotinamide adenine dinucleotide phosphate + Succinic semialdehyde → 2 H+ + Nicotinamide adenine dinucleotide phosphate - reduced + Succinate | cytosol | 1.2.1.79 | WP_028849138.1 or WP_028849506.1 or WP_028850799.1 or WP_028851137.1 or WP_043662094.1 or WP_052344474.1 or WP_084612365.1 or (WP_028849138.1 and WP_084612365.1) | -